# Phototransduction - fly - Athalia rosae (coleseed sawfly)
KEGG pathway aroa04745
Organism: Athalia rosae (coleseed sawfly) (Eukaryotes > Animals > Insects > Hymenoptera)
Derived from the reference map by orthology, which does not show that the pathway is active here.
Class: Organismal Systems > Sensory system

Phototransduction is the process that converts the signal of light (photons) into a change of membrane potential in photoreceptor cells. Drosophila visual signaling is initiated with the activation of rhodopsin by light. Rhodopsin is composed of a protein, opsin, covalently linked to a chromophore, 3-hydroxy-11-cis-retinal. Upon absorption of a light photon the chromophore is isomerized from the 11-cis to the all-trans configuration which induces a structural change that activates the opsin. This photoconversion activates heterotrimeric Gq protein via GTP-GDP exchange, releasing the G(alpha)q subunit. G(alpha)q activates PLC, generating InsP3 and DAG from PIP2. DAG may further release polyunsaturated fatty acids (PUFAs) via action of DAG lipase. This reaction leads to the opening of cation-selective channels (trp and trpl genes) and causes the depolarization of the photoreceptor cells. The transduction proteins rhodopsin, G(alpha)q, PLC, PKC, TRP, and TRPL are coordinated by a polymer of INAD scaffold proteins.

Interactions and regulation (reference wiring, genes placed by orthology)
* Key: -> activation, -| inhibition, => induced expression, =| repressed expression, --- binding, -+- dissociation, ..> indirect effect, -/- lost interaction, ... state change.
* 105690036 [CALM]/105690600 [CALM] --- ninaC/105686393 [MYO3]
* ninaC/105686393 [MYO3] --- Arp1
* Arr2 --- ninaC/105686393 [MYO3]
* Galphaq/Gbeta76C/Ggamma30A -> Plc21C/105690957 [PLCB]/105692747 [PLCB]
* Plc21C/105690957 [PLCB]/105692747 [PLCB] -> Diacylglycerol; D-myo-Inositol 1,4,5-trisphosphate
* Diacylglycerol -> Pkc53E
* Pkc53E -> trp/Trpgamma (phosphorylation)
* D-myo-Inositol 1,4,5-trisphosphate -> Itpr
* CaMKII -| Arr2 (phosphorylation)
* Arachidonate -> trp/Trpgamma
* Calcium cation -> Pkc53E
* Calcium cation --- 105690036 [CALM]/105690600 [CALM]
* Arr2 ... Arr2
* Calcium cation ..> trp/Trpgamma

Genes
* Galphaq (105693437): guanine nucleotide-binding protein G(q) subunit alpha isoform X3 [K04634]
* Gbeta76C (105689023): guanine nucleotide-binding protein subunit beta-2 [K07972]
* Ggamma30A (105688749): guanine nucleotide-binding protein subunit gamma-e [K04547]
* Plc21C (105684606): 1-phosphatidylinositol 4,5-bisphosphate phosphodiesterase classes I and II isoform X1 [K05858; EC 3.1.4.11]
* 105690957: 1-phosphatidylinositol 4,5-bisphosphate phosphodiesterase [K05858; EC 3.1.4.11]
* 105692747: 1-phosphatidylinositol 4,5-bisphosphate phosphodiesterase-like [K05858; EC 3.1.4.11]
* trp (105682943): transient receptor potential protein [K04967]
* Trpgamma (105690159): transient receptor potential-gamma protein isoform X1 [K04967]
* trpl (105685723): transient-receptor-potential-like protein isoform X1 [K13803]
* Pkc53E (105693493): protein kinase C, brain isozyme isoform X2 [K02677; EC 2.7.11.13]
* 105690036: calmodulin-A-like isoform X2 [K02183]
* 105690600: calmodulin [K02183]
* 105686393: myosin-IIIb-like isoform X1 [K08834; EC 2.7.11.1]
* ninaC (105692198): neither inactivation nor afterpotential protein C isoform X1 [K08834; EC 2.7.11.1]
* Arp1 (105685432): actin, cytoplasmic A3a [K05692]
* Arr2 (105684323): arrestin homolog [K13805]
* Itpr (105685628): inositol 1,4,5-trisphosphate receptor isoform X2 [K04958]
* Gprk1 (105686373): G protein-coupled receptor kinase 1 isoform X1 [K00910; EC 2.7.11.15]
* CaMKII (105690597): calcium/calmodulin-dependent protein kinase type II alpha chain isoform X1 [K04515; EC 2.7.11.17]
* 105685631: diacylglycerol lipase-beta-like isoform X3 [K13806; EC 3.1.1.116]
* inaE (105691377): diacylglycerol lipase-alpha isoform X1 [K13806; EC 3.1.1.116]
